# Histidine metabolism - Mycobacterium lentiflavum
KEGG pathway mlw00340
Organism: Mycobacterium lentiflavum (Prokaryotes > Bacteria > Actinomycetota > Mycobacterium)
Genes are placed on KEGG's reference pathway by orthology. The organism may not use every step.
Class: Metabolism > Amino acid metabolism

Histidine biosynthesis, PRPP => histidine (module M00026, complete in this genome)
(1) 5-Phospho-alpha-D-ribose 1-diphosphate <=> 1-(5-Phospho-D-ribosyl)-ATP. 1-(5-Phospho-D-ribosyl)-ATP + Diphosphate <=> ATP + 5-Phospho-alpha-D-ribose 1-diphosphate (R01071, EC 2.4.2.17). Catalysed by ATP phosphoribosyltransferase: hisG (MJO58_15995).
(2) 1-(5-Phospho-D-ribosyl)-ATP => Phosphoribosyl-AMP. 1-(5-Phospho-D-ribosyl)-ATP + H2O <=> Phosphoribosyl-AMP + Diphosphate (R04035, EC 3.6.1.31). Catalysed by phosphoribosyl-ATP pyrophosphohydrolase: MJO58_16000.
(3) Phosphoribosyl-AMP => 5-(5-Phospho-D-ribosylaminoformimino)-1-(5-phosphoribosyl)-imidazole-4-carboxamide. Phosphoribosyl-AMP + H2O <=> 5-(5-Phospho-D-ribosylaminoformimino)-1-(5-phosphoribosyl)-imidazole-4-carboxamide (R04037, EC 3.5.4.19). Catalysed by phosphoribosyl-AMP cyclohydrolase: hisI (MJO58_12010).
(4) 5-(5-Phospho-D-ribosylaminoformimino)-1-(5-phosphoribosyl)-imidazole-4-carboxamide <=> N-(5'-Phospho-D-1'-ribulosylformimino)-5-amino-1-(5''-phospho-D-ribosyl)-4-imidazolecarboxamide (R04640, EC 5.3.1.16). Catalysed by phosphoribosyl isomerase A: priA (MJO58_11995).
(5) N-(5'-Phospho-D-1'-ribulosylformimino)-5-amino-1-(5''-phospho-D-ribosyl)-4-imidazolecarboxamide => D-erythro-1-(Imidazol-4-yl)glycerol 3-phosphate. N-(5'-Phospho-D-1'-ribulosylformimino)-5-amino-1-(5''-phospho-D-ribosyl)-4-imidazolecarboxamide + L-Glutamine <=> D-erythro-1-(Imidazol-4-yl)glycerol 3-phosphate + 1-(5'-Phosphoribosyl)-5-amino-4-imidazolecarboxamide + L-Glutamate (R04558, EC 4.3.2.10). Catalysed by imidazole glycerol-phosphate synthase subunit HisF: hisF (MJO58_12005); imidazole glycerol-phosphate synthase subunit HisH: hisH (MJO58_11990).
(6) D-erythro-1-(Imidazol-4-yl)glycerol 3-phosphate => 3-(Imidazol-4-yl)-2-oxopropyl phosphate. D-erythro-1-(Imidazol-4-yl)glycerol 3-phosphate <=> 3-(Imidazol-4-yl)-2-oxopropyl phosphate + H2O (R03457, EC 4.2.1.19). Catalysed by imidazoleglycerol-phosphate dehydratase: hisB (MJO58_11985).
(7) 3-(Imidazol-4-yl)-2-oxopropyl phosphate <=> L-Histidinol phosphate. L-Histidinol phosphate + 2-Oxoglutarate <=> 3-(Imidazol-4-yl)-2-oxopropyl phosphate + L-Glutamate (R03243, EC 2.6.1.9). Catalysed by histidinol-phosphate aminotransferase: MJO58_05060, MJO58_11980, cobC (MJO58_16705), MJO58_26625.
(8) L-Histidinol phosphate => L-Histidinol. L-Histidinol phosphate + H2O <=> L-Histidinol + Orthophosphate (R03013, EC 3.1.3.15). Catalysed by histidinol-phosphatase: hisN (MJO58_07210).
(9) L-Histidinol => L-Histidinal. L-Histidinol + NAD+ <=> L-Histidinal + NADH + H+ (R03012, EC 1.1.1.23). Catalysed by histidinol dehydrogenase: hisD (MJO58_11975).
(10) L-Histidinal => L-Histidine. L-Histidinal + H2O + NAD+ <=> L-Histidine + NADH + H+ (R01163, EC 1.1.1.23). Catalysed by histidinol dehydrogenase: hisD.

Ergothioneine biosynthesis, bacteria, histidine => ergothioneine (module M01062, complete in this genome)
(1) L-Glutamate + L-Cysteine => gamma-L-Glutamyl-L-cysteine. ATP + L-Glutamate + L-Cysteine <=> ADP + Orthophosphate + gamma-L-Glutamyl-L-cysteine (R00894, EC 6.3.2.2). Catalysed by glutamate---cysteine ligase: egtA (MJO58_25955).
(2) New starting compound: L-Histidine => Hercynine. L-Histidine + 3 S-Adenosyl-L-methionine + H+ <=> Hercynine + 3 S-Adenosyl-L-homocysteine (R01169, EC 2.1.1.44). Catalysed by L-histidine Nalpha-methyltransferase: egtD (MJO58_25940).
(3) gamma-L-Glutamyl-L-cysteine + Hercynine => gamma-L-Glutamyl-S-(hercyn-2-yl)-L-cysteine S-oxide. Hercynine + gamma-L-Glutamyl-L-cysteine + Oxygen <=> gamma-L-Glutamyl-S-(hercyn-2-yl)-L-cysteine S-oxide + H2O (R11013, EC 1.14.99.50). Catalysed by gamma-glutamyl hercynylcysteine S-oxide synthase: egtB (MJO58_25950).
(4) gamma-L-Glutamyl-S-(hercyn-2-yl)-L-cysteine S-oxide => S-(Hercyn-2-yl)-L-cysteine S-oxide. gamma-L-Glutamyl-S-(hercyn-2-yl)-L-cysteine S-oxide + H2O <=> S-(Hercyn-2-yl)-L-cysteine S-oxide + L-Glutamate (R11021, EC 3.5.1.118). Catalysed by gamma-glutamyl hercynylcysteine S-oxide hydrolase: egtC (MJO58_25945).
(5) S-(Hercyn-2-yl)-L-cysteine S-oxide => Ergothioneine. S-(Hercyn-2-yl)-L-cysteine S-oxide + Reduced acceptor <=> Ergothioneine + Pyruvate + Ammonia + Acceptor (R11023, EC 4.4.1.36). Catalysed by hercynylcysteine S-oxide lyase: egtE (MJO58_25935).

Further reactions
Imidazole-4-acetaldehyde => Imidazole-4-acetate. Imidazole-4-acetaldehyde + NAD+ + H2O <=> Imidazole-4-acetate + NADH + H+ (R04065, EC 1.2.1.3). Catalysed by aldehyde dehydrogenase (NAD+): MJO58_00520, MJO58_01385, MJO58_01665, MJO58_02235, MJO58_19480, MJO58_20870, MJO58_21190, MJO58_24470.
N-Methylhistamine => Methylimidazole acetaldehyde. N-Methylhistamine + H2O + Oxygen <=> Methylimidazole acetaldehyde + Ammonia + Hydrogen peroxide (R04674, EC 1.4.3.4). Catalysed by monoamine oxidase: MJO58_06995, MJO58_21290.

Modules complete in this genome
Histidine biosynthesis, PRPP => histidine (M00026)
Ergothioneine biosynthesis, bacteria, histidine => ergothioneine (M01062)
